Protoheme biosynthesis in Niallia alba

Class: Porphyrin-containing compound metabolism. Proteins placed by automatic annotation (unreviewed entries).

Member: coproporphyrinogen III oxidase (coproporphyrin-forming) (EC 1.3.3.15). Genes: HHU08_02105 (A0A7Y0K5D4)
  coproporphyrinogen III + 3 O2 = coproporphyrin III + 3 H2O2 [RHEA:43436]
Member: coproporphyrin ferrochelatase (EC 4.99.1.9). Genes: hemH (HHU08_06755, A0A7Y0K6J0)
  Fe-coproporphyrin III + 2 H(+) = coproporphyrin III + Fe(2+) [RHEA:49572]
